MapMan bin: RNA processing > pre-mRNA splicing > U2-type-intron-specific major spliceosome > U4/U6 U5 small nuclear ribonucleoprotein particle (snRNP) > protein factor (SNU23)
Species: Lupinus albus
Database: MapMan bin assignment (PLAZA 5.0)
Identifier: 16.2.1.5.2
Parent bin: RNA processing > pre-mRNA splicing > U2-type-intron-specific major spliceosome > U4/U6 U5 small nuclear ribonucleoprotein particle (snRNP)

Genes assigned to this bin (2):
- Lalb_Chr04g0260471
- Lalb_Chr18g0046051
